Glycolysis in Latimeria chalumnae

Class: Carbohydrate degradation. Proteins placed by automatic annotation (unreviewed entries).

Sub-pathway: D-glyceraldehyde 3-phosphate and glycerone phosphate from D-glucose
Step 1 of 4: hexokinase (EC 2.7.1.1); glucokinase (EC 2.7.1.2). Genes: HKDC1 (H3AJ89), HK1 (H3AM25)
  D-glucose + ATP = D-glucose 6-phosphate + ADP + H(+) [RHEA:17825]
  a D-hexose + ATP = a D-hexose 6-phosphate + ADP + H(+) [RHEA:22740]
Step 1 of 4: hexokinase (EC 2.7.1.1); glucokinase (EC 2.7.1.2). Genes: ENSLACG00000006074.1 (H3AB22), HK2 (H3BBJ4)
  D-glucose + ATP = D-glucose 6-phosphate + ADP + H(+) [RHEA:17825]
  a D-hexose + ATP = a D-hexose 6-phosphate + ADP + H(+) [RHEA:22740]
  D-fructose + ATP = D-fructose 6-phosphate + ADP + H(+) [RHEA:16125]
Step 1 of 4: hexokinase (EC 2.7.1.1); glucokinase (EC 2.7.1.2); mannokinase (EC 2.7.1.7). Genes: GCK (H3AYC2)
  D-glucose + ATP = D-glucose 6-phosphate + ADP + H(+) [RHEA:17825]
  a D-hexose + ATP = a D-hexose 6-phosphate + ADP + H(+) [RHEA:22740]
  D-fructose + ATP = D-fructose 6-phosphate + ADP + H(+) [RHEA:16125]
  D-mannose + ATP = D-mannose 6-phosphate + ADP + H(+) [RHEA:11028]
Step 2 of 4: glucose-6-phosphate isomerase (EC 5.3.1.9). Genes: GPIB (H2ZU31), pgi (Q6EEA7)
  alpha-D-glucose 6-phosphate = beta-D-fructose 6-phosphate [RHEA:11816]
Step 3 of 4: 6-phosphofructokinase (EC 2.7.1.11). Genes: PFKPA (H3AZ82), ENSLACG00000014309.1 (H3B2X1), LOC102356705 (H3BIK9)
  beta-D-fructose 6-phosphate + ATP = beta-D-fructose 1,6-bisphosphate + ADP + H(+) [RHEA:16109]
Step 4 of 4: fructose-bisphosphate aldolase (EC 4.1.2.13). Genes: ALDOB (H3A3J8), ALDOCB (H3AKA5), LOC102352985 (H3AM09)
  beta-D-fructose 1,6-bisphosphate = D-glyceraldehyde 3-phosphate + dihydroxyacetone phosphate [RHEA:14729]

Sub-pathway: D-glyceraldehyde 3-phosphate from glycerone phosphate
Step 1 of 1: triose-phosphate isomerase (EC 5.3.1.1); methylglyoxal synthase (EC 4.2.3.3). Genes: TPI1B (H3AAV8)
  D-glyceraldehyde 3-phosphate = dihydroxyacetone phosphate [RHEA:18585]
  dihydroxyacetone phosphate = methylglyoxal + phosphate [RHEA:17937]

Sub-pathway: pyruvate from D-glyceraldehyde 3-phosphate
Step 1 of 5: glyceraldehyde-3-phosphate dehydrogenase (phosphorylating) (EC 1.2.1.12); glyceraldehyde-3-phosphate dehydrogenase (NAD(P)(+)) (phosphorylating) (EC 1.2.1.59). Genes: GAPDHS (H3A701)
  D-glyceraldehyde 3-phosphate + phosphate + NAD(+) = (2R)-3-phospho-glyceroyl phosphate + NADH + H(+) [RHEA:10300]
Step 1 of 5: glyceraldehyde-3-phosphate dehydrogenase (phosphorylating) (EC 1.2.1.12); glyceraldehyde-3-phosphate dehydrogenase (NAD(P)(+)) (phosphorylating) (EC 1.2.1.59). Genes: GAPDH (H3AST3)
  D-glyceraldehyde 3-phosphate + phosphate + NAD(+) = (2R)-3-phospho-glyceroyl phosphate + NADH + H(+) [RHEA:10300]
  S-nitroso-L-cysteinyl-[GAPDH] + L-cysteinyl-[protein] = L-cysteinyl-[GAPDH] + S-nitroso-L-cysteinyl-[protein] [RHEA:66684]
Step 2 of 5: phosphoglycerate kinase (EC 2.7.2.3). Genes: PGK1 (H3AYK6)
  (2R)-3-phosphoglycerate + ATP = (2R)-3-phospho-glyceroyl phosphate + ADP [RHEA:14801]
Step 4 of 5: phosphopyruvate hydratase (EC 4.2.1.11). Genes: LOC102347359 (H3B528), ENO1A (H3B7K2), LOC102349397 (H3BC64), Q9DDH4
  (2R)-2-phosphoglycerate = phosphoenolpyruvate + H2O [RHEA:10164]
Step 5 of 5: pyruvate kinase (EC 2.7.1.40). Genes: LOC102351610 (H3AAG3), PKLR (H3ATJ8)
  pyruvate + ATP = phosphoenolpyruvate + ADP + H(+) [RHEA:18157]

Not placed at a step:
Other members. Genes: LOC102366813 (H2ZXR3), Q9DDH3
